L-lysine degradation via saccharopine pathway in Psychroflexus salarius

Class: Amino-acid degradation. Proteins placed by automatic annotation (unreviewed entries).

Sub-pathway: glutaryl-CoA from L-lysine
Step 6 of 6: dihydrolipoyllysine-residue succinyltransferase (EC 2.3.1.61). Genes: SAMN05444278_11040 (A0A1M4XS75)
  N(6)-[(R)-dihydrolipoyl]-L-lysyl-[protein] + succinyl-CoA = N(6)-[(R)-S(8)-succinyldihydrolipoyl]-L-lysyl-[protein] + CoA [RHEA:15213]
